EMBL GEMs Terrimicrobium sacchariphilum NM 5: Anaplerotic Reactions
Organism: Terrimicrobium sacchariphilum NM 5
5 reactions and 5 genes.
The model file names no subsystems; reactions are grouped by the subsystem or pathway that their identifiers have in BiGG, VMH, KEGG or MetaCyc, so a group may be only a fragment of its pathway.

- L-Malate + NAD+ => CO2 + NADH + Pyruvate in the cytosol. Malic enzyme (NAD) (EC 1.1.1.39), encoded by WP_075081221.1.
- H2O + Diphosphate => H+ + 2 Phosphate in the cytosol. Inorganic diphosphatase (EC 3.6.1.1), encoded by WP_075077839.1 or WP_075079979.1.
- H2O + Inorganic triphosphate => H+ + Phosphate + Diphosphate in the cytosol. Inorganic triphosphatase (EC 3.6.1.25), encoded by WP_075077839.1.
- CO2 + H2O + Phosphoenolpyruvate => H+ + Oxaloacetate + Phosphate in the cytosol. Phosphoenolpyruvate carboxylase (EC 4.1.1.31), encoded by WP_075080665.1.
- ATP + Oxaloacetate => ADP + CO2 + Phosphoenolpyruvate in the cytosol. Phosphoenolpyruvate carboxykinase (EC 4.1.1.49), encoded by WP_075077972.1.

Genes: WP_075081221.1, WP_075077839.1, WP_075079979.1, WP_075080665.1, WP_075077972.1